MapMan bin: Cellular respiration > oxidative phosphorylation > NADH dehydrogenase complex > non-core components > carbonic anhydrase component
Species: Galdieria sulphuraria
Database: MapMan bin assignment (Mercator4 X4, Ensembl Plants 39)
Identifier: 2.4.1.4.6
Parent bin: Cellular respiration > oxidative phosphorylation > NADH dehydrogenase complex > non-core components

Genes assigned to this bin (2):
- Gasu_22590 (uncharacterized protein)
- Gasu_55130 (uncharacterized protein)
